# Folate biosynthesis - Streptomyces gardneri
KEGG pathway sgx00790
Organism: Streptomyces gardneri (Prokaryotes > Bacteria > Actinomycetota > Streptomyces)
Derived from the reference map by orthology, which does not show that the pathway is active here.
Class: Metabolism > Metabolism of cofactors and vitamins

[Tetrahydrofolate biosynthesis, GTP => THF (module M00126, partly present)]
(1) GTP => Formamidopyrimidine nucleoside triphosphate. GTP + H2O <=> Formamidopyrimidine nucleoside triphosphate (R00428, EC 3.5.4.16). Catalysed by GTP cyclohydrolase IA: folE (H4W23_18300).
(2) Formamidopyrimidine nucleoside triphosphate => 2,5-Diaminopyrimidine nucleoside triphosphate. Formamidopyrimidine nucleoside triphosphate + H2O <=> 2,5-Diaminopyrimidine nucleoside triphosphate + Formate (R05046, EC 3.5.4.16). Catalysed by GTP cyclohydrolase IA: folE.
(3) 2,5-Diaminopyrimidine nucleoside triphosphate <=> 2,5-Diamino-6-(5'-triphosphoryl-3',4'-trihydroxy-2'-oxopentyl)-amino-4-oxopyrimidine (R05048, EC 3.5.4.16). Catalysed by GTP cyclohydrolase IA: folE.
(4) 2,5-Diamino-6-(5'-triphosphoryl-3',4'-trihydroxy-2'-oxopentyl)-amino-4-oxopyrimidine => 7,8-Dihydroneopterin 3'-triphosphate. 7,8-Dihydroneopterin 3'-triphosphate + H2O <=> 2,5-Diamino-6-(5'-triphosphoryl-3',4'-trihydroxy-2'-oxopentyl)-amino-4-oxopyrimidine (R04639, EC 3.5.4.16). Catalysed by GTP cyclohydrolase IA: folE.
(5) 7,8-Dihydroneopterin 3'-triphosphate => Dihydroneopterin phosphate. Reaction R04638. No gene is listed for this step.
(6) Dihydroneopterin phosphate => 7,8-Dihydroneopterin. Reaction R04621. No gene is listed for this step.
  Alternative to steps 5-6: 7,8-Dihydroneopterin 3'-triphosphate => 7,8-Dihydroneopterin. 7,8-Dihydroneopterin 3'-triphosphate + 3 H2O <=> 7,8-Dihydroneopterin + 3 Orthophosphate (R04620, EC 3.1.3.1). Catalysed by alkaline phosphatase D: H4W23_06220, H4W23_10450.
(7) 7,8-Dihydroneopterin => 6-(Hydroxymethyl)-7,8-dihydropterin. 7,8-Dihydroneopterin <=> Glycolaldehyde + 6-(Hydroxymethyl)-7,8-dihydropterin (R03504, EC 4.1.2.25). Catalysed by 7,8-dihydroneopterin aldolase/epimerase/oxygenase: folB (H4W23_18285).
(8) 6-(Hydroxymethyl)-7,8-dihydropterin => 6-Hydroxymethyl-7,8-dihydropterin diphosphate. ATP + 6-(Hydroxymethyl)-7,8-dihydropterin <=> AMP + 6-Hydroxymethyl-7,8-dihydropterin diphosphate (R03503, EC 2.7.6.3). Catalysed by 2-amino-4-hydroxy-6-hydroxymethyldihydropteridine diphosphokinase: folK (H4W23_18290).
(9) From the product of step 7: 6-(Hydroxymethyl)-7,8-dihydropterin => Dihydropteroate. 6-(Hydroxymethyl)-7,8-dihydropterin + 4-Aminobenzoate <=> Dihydropteroate + H2O (R03066, EC 2.5.1.15). Catalysed by dihydropteroate synthase: folP (H4W23_18275), folP (H4W23_26405).
(10) From the product of step 8: 6-Hydroxymethyl-7,8-dihydropterin diphosphate => Dihydropteroate. 6-Hydroxymethyl-7,8-dihydropterin diphosphate + 4-Aminobenzoate <=> Diphosphate + Dihydropteroate (R03067, EC 2.5.1.15). Catalysed by dihydropteroate synthase: folP.
(11) Dihydropteroate => Dihydrofolate. ATP + Dihydropteroate + L-Glutamate <=> ADP + Orthophosphate + Dihydrofolate (R02237, EC 6.3.2.12, 6.3.2.17). Catalysed by dihydrofolate synthase / folylpolyglutamate synthase: H4W23_14105.
(12) Dihydrofolate <=> Tetrahydrofolate. Reaction R00936 or R00939. No gene is listed for this step.

[Molybdenum cofactor biosynthesis, GTP => molybdenum cofactor (module M00880, partly present)]
(1) GTP => (8S)-3',8-Cyclo-7,8-dihydroguanosine 5'-triphosphate. GTP + S-Adenosyl-L-methionine + Reduced acceptor <=> (8S)-3',8-Cyclo-7,8-dihydroguanosine 5'-triphosphate + 5'-Deoxyadenosine + L-Methionine + Acceptor (R09394, EC 4.1.99.22). Catalysed by GTP 3',8-cyclase: moaA (H4W23_09205).
(2) (8S)-3',8-Cyclo-7,8-dihydroguanosine 5'-triphosphate => Precursor Z. (8S)-3',8-Cyclo-7,8-dihydroguanosine 5'-triphosphate + H2O <=> Precursor Z + Diphosphate (R11372, EC 4.6.1.17). Catalysed by cyclic pyranopterin monophosphate synthase: moaC (H4W23_16985).
(3) Precursor Z => Molybdopterin. Precursor Z + 2 Thiocarboxy-[sulfur-carrier protein] <=> Molybdopterin + 2 Sulfur-carrier protein (R09395, EC 2.8.1.12). Catalysed by molybdopterin synthase catalytic subunit: H4W23_26740.
(4) Molybdopterin => Adenylated molybdopterin. Reaction R09726. No gene is listed for this step.
(5) Adenylated molybdopterin => Molybdoenzyme molybdenum cofactor. Adenylated molybdopterin + Molybdate <=> Molybdoenzyme molybdenum cofactor + AMP + H2O (R09735, EC 2.10.1.1). Catalysed by molybdopterin molybdotransferase: H4W23_04755, H4W23_16990, H4W23_20040.

[Further reactions]
  GTP => 2,5-Diamino-6-(5-phospho-D-ribosylamino)pyrimidin-4(3H)-one. GTP + 4 H2O <=> Formate + 2,5-Diamino-6-(5-phospho-D-ribosylamino)pyrimidin-4(3H)-one + 2 Orthophosphate (R00425, EC 3.5.4.25). Catalysed by 3,4-dihydroxy 2-butanone 4-phosphate synthase / GTP cyclohydrolase II: H4W23_07110.
  7,8-Dihydroneopterin => 7,8-Dihydroxanthopterin. 7,8-Dihydroneopterin + Oxygen <=> 7,8-Dihydroxanthopterin + Formate + Glycolaldehyde (R11037, EC 1.13.11.81). Catalysed by 7,8-dihydroneopterin aldolase/epimerase/oxygenase: folB.
  7,8-Dihydroneopterin <=> 7,8-Dihydromonapterin (R11073, EC 5.1.99.8). Catalysed by 7,8-dihydroneopterin aldolase/epimerase/oxygenase: folB.
  Tetrahydrofolate <=> THF-L-glutamate. ATP + Tetrahydrofolate + L-Glutamate <=> ADP + Orthophosphate + THF-L-glutamate (R00942, EC 6.3.2.17). Catalysed by dihydrofolate synthase / folylpolyglutamate synthase: H4W23_14105.
  4a-Hydroxytetrahydrobiopterin => Dihydrobiopterin. 4a-Hydroxytetrahydrobiopterin <=> Dihydrobiopterin + H2O (R04734, EC 4.2.1.96). Catalysed by 4a-hydroxytetrahydrobiopterin dehydratase: H4W23_32165.
  Chorismate => 4-Amino-4-deoxychorismate. Chorismate + L-Glutamine <=> 4-Amino-4-deoxychorismate + L-Glutamate (R01716, EC 2.6.1.85). Catalysed by para-aminobenzoate synthetase component II: H4W23_20210; para-aminobenzoate synthetase component I: H4W23_07615.
  THF-polyglutamate <=> THF-polyglutamate. ATP + THF-polyglutamate(n) + L-Glutamate <=> ADP + Orthophosphate + THF-polyglutamate(n+1) (R04241, EC 6.3.2.17). Catalysed by dihydrofolate synthase / folylpolyglutamate synthase: H4W23_14105.
